5-phospho-alpha-D-ribose 1-diphosphate biosynthesis in Sporolactobacillus nakayamae

Class: Metabolic intermediate biosynthesis. Proteins placed by automatic annotation (unreviewed entries).

Sub-pathway: 5-phospho-alpha-D-ribose 1-diphosphate from D-ribose 5-phosphate (route I)
Step 1 of 1: ribose-phosphate diphosphokinase (EC 2.7.6.1). Genes: prs (SAMN02982927_02728, A0A1I2UM00)
  D-ribose 5-phosphate + ATP = 5-phospho-alpha-D-ribose 1-diphosphate + AMP + H(+) [RHEA:15609]

Not placed at a step:
Member: phosphopentomutase (EC 5.4.2.7). Genes: deoB (SAMN02982927_01244, A0A1I2QJ69)
  alpha-D-ribose 1-phosphate = D-ribose 5-phosphate [RHEA:18793]
  2-deoxy-alpha-D-ribose 1-phosphate = 2-deoxy-D-ribose 5-phosphate [RHEA:27658]
